A KEGG organism pathway
Organism: Acetomicrobium mobile (Prokaryotes > Bacteria > Synergistota > Acetomicrobium)
Genes are placed on KEGG's reference pathway by orthology. The organism may not use every step.

## Reaction sequence 1 (genes listed for only part of it)
1) GTP => (8S)-3',8-Cyclo-7,8-dihydroguanosine 5'-triphosphate. GTP + S-Adenosyl-L-methionine + Reduced acceptor <=> (8S)-3',8-Cyclo-7,8-dihydroguanosine 5'-triphosphate + 5'-Deoxyadenosine + L-Methionine + Acceptor (R09394, EC 4.1.99.22). Catalysed by GTP 3',8-cyclase: Anamo_0871.
2) (8S)-3',8-Cyclo-7,8-dihydroguanosine 5'-triphosphate => Precursor Z. (8S)-3',8-Cyclo-7,8-dihydroguanosine 5'-triphosphate + H2O <=> Precursor Z + Diphosphate (R11372, EC 4.6.1.17). Catalysed by cyclic pyranopterin monophosphate synthase: Anamo_0870.
3) Precursor Z => Molybdopterin. Reaction R09395. No gene is listed for this step.
4) Molybdopterin => Adenylated molybdopterin. ATP + Molybdopterin <=> Diphosphate + Adenylated molybdopterin (R09726, EC 2.7.7.75). Catalysed by molybdopterin adenylyltransferase: Anamo_0869.
5) Adenylated molybdopterin => Molybdoenzyme molybdenum cofactor. Adenylated molybdopterin + Molybdate <=> Molybdoenzyme molybdenum cofactor + AMP + H2O (R09735, EC 2.10.1.1). Catalysed by molybdopterin molybdotransferase: Anamo_0872, Anamo_0873.

## Further reactions
* 6-(Hydroxymethyl)-7,8-dihydropterin => 6-Hydroxymethyl-7,8-dihydropterin diphosphate. ATP + 6-(Hydroxymethyl)-7,8-dihydropterin <=> AMP + 6-Hydroxymethyl-7,8-dihydropterin diphosphate (R03503, EC 2.7.6.3). Catalysed by 2-amino-4-hydroxy-6-hydroxymethyldihydropteridine diphosphokinase: Anamo_0339.
* 6-(Hydroxymethyl)-7,8-dihydropterin => Dihydropteroate. 6-(Hydroxymethyl)-7,8-dihydropterin + 4-Aminobenzoate <=> Dihydropteroate + H2O (R03066, EC 2.5.1.15). Catalysed by dihydropteroate synthase: Anamo_0340.
* 6-Hydroxymethyl-7,8-dihydropterin diphosphate => Dihydropteroate. 6-Hydroxymethyl-7,8-dihydropterin diphosphate + 4-Aminobenzoate <=> Diphosphate + Dihydropteroate (R03067, EC 2.5.1.15). Catalysed by dihydropteroate synthase: Anamo_0340.
* Dihydropteroate => Dihydrofolate. ATP + Dihydropteroate + L-Glutamate <=> ADP + Orthophosphate + Dihydrofolate (R02237, EC 6.3.2.12, 6.3.2.17). Catalysed by dihydrofolate synthase / folylpolyglutamate synthase: Anamo_0752.
* GTP => 2,5-Diamino-6-(5-phospho-D-ribosylamino)pyrimidin-4(3H)-one. GTP + 4 H2O <=> Formate + 2,5-Diamino-6-(5-phospho-D-ribosylamino)pyrimidin-4(3H)-one + 2 Orthophosphate (R00425, EC 3.5.4.25). Catalysed by 3,4-dihydroxy 2-butanone 4-phosphate synthase / GTP cyclohydrolase II: Anamo_0802.
* 7,8-Dihydroneopterin 3'-triphosphate => 6-Carboxy-5,6,7,8-tetrahydropterin. 7,8-Dihydroneopterin 3'-triphosphate + H2O <=> 6-Carboxy-5,6,7,8-tetrahydropterin + Acetaldehyde + Triphosphate (R09959, EC 4.1.2.50). Catalysed by 6-pyruvoyltetrahydropterin/6-carboxytetrahydropterin synthase: Anamo_0377.
* 7-Cyano-7-carbaguanine => 7-Aminomethyl-7-carbaguanine. 7-Aminomethyl-7-carbaguanine + 2 NADP+ <=> 7-Cyano-7-carbaguanine + 2 NADPH + 2 H+ (R07605, EC 1.7.1.13). Catalysed by 7-cyano-7-deazaguanine reductase: Anamo_1063.
* 7,8-Dihydroneopterin 3'-triphosphate => 6-Pyruvoyltetrahydropterin. 7,8-Dihydroneopterin 3'-triphosphate <=> 6-Pyruvoyltetrahydropterin + Triphosphate (R04286, EC 4.2.3.12). Catalysed by 6-pyruvoyltetrahydropterin/6-carboxytetrahydropterin synthase: Anamo_0377.
* GTP => 7,8-Dihydroneopterin 2',3'-cyclic phosphate. GTP + H2O <=> 7,8-Dihydroneopterin 2',3'-cyclic phosphate + Formate + Diphosphate (R10348, EC 3.5.4.39). Catalysed by GTP cyclohydrolase IV: Anamo_1142.
* Tetrahydrofolate <=> THF-L-glutamate. ATP + Tetrahydrofolate + L-Glutamate <=> ADP + Orthophosphate + THF-L-glutamate (R00942, EC 6.3.2.17). Catalysed by dihydrofolate synthase / folylpolyglutamate synthase: Anamo_0752.
* Molybdoenzyme molybdenum cofactor => Guanylyl molybdenum cofactor. Molybdoenzyme molybdenum cofactor + GTP <=> Guanylyl molybdenum cofactor + Diphosphate (R11581, EC 2.7.7.77). Catalysed by molybdenum cofactor guanylyltransferase: Anamo_1149.
* Molybdoenzyme molybdenum cofactor => Cytidylyl molybdenum cofactor. Molybdoenzyme molybdenum cofactor + CTP <=> Cytidylyl molybdenum cofactor + Diphosphate (R11582, EC 2.7.7.76). Catalysed by molybdenum cofactor cytidylyltransferase: Anamo_1772.
* 7,8-Dihydromethanopterin => 5,6,7,8-Tetrahydromethanopterin. 5,6,7,8-Tetrahydromethanopterin + Acceptor <=> 7,8-Dihydromethanopterin + Reduced acceptor (R10802, EC 1.5.99.15). Catalysed by dihydromethanopterin reductase (acceptor): Anamo_1804.
* 5-Phospho-alpha-D-ribose 1-diphosphate + 4-Hydroxybenzoate => 4-(beta-D-Ribofuranosyl)phenol 5'-phosphate. 5-Phospho-alpha-D-ribose 1-diphosphate + 4-Hydroxybenzoate <=> 4-(beta-D-Ribofuranosyl)phenol 5'-phosphate + CO2 + Diphosphate (R11102, EC 2.4.2.54). Catalysed by beta-ribofuranosylaminobenzene 5'-phosphate synthase: Anamo_1139.
* THF-polyglutamate <=> THF-polyglutamate. ATP + THF-polyglutamate(n) + L-Glutamate <=> ADP + Orthophosphate + THF-polyglutamate(n+1) (R04241, EC 6.3.2.17). Catalysed by dihydrofolate synthase / folylpolyglutamate synthase: Anamo_0752.

## Compounds on the reference map, across all species
GTP; Tetrahydrofolate; 5-Phospho-alpha-D-ribose 1-diphosphate; 4-Hydroxybenzoate; Chorismate; Glycolaldehyde; Dihydrobiopterin; Tetrahydrobiopterin; Dihydrofolate; Folate; 4-Aminobenzoate; Sepiapterin; Dihydropteroate; 5,6,7,8-Tetrahydromethanopterin; 6-(Hydroxymethyl)-7,8-dihydropterin; 2,5-Diamino-6-(5-phospho-D-ribosylamino)pyrimidin-4(3H)-one; Pyrimidodiazepine; 7,8-Dihydrobiopterin; THF-polyglutamate; 6-Pyruvoyltetrahydropterin; 6-Lactoyl-5,6,7,8-tetrahydropterin; 6-Hydroxymethyl-7,8-dihydropterin diphosphate; 7,8-Dihydroneopterin; 7,8-Dihydroneopterin 3'-triphosphate; Formamidopyrimidine nucleoside triphosphate; 2,5-Diaminopyrimidine nucleoside triphosphate; Molybdopterin; Dihydroneopterin phosphate; Neopterin; 7,8-Dihydromethanopterin; 2,5-Diamino-6-(5'-triphosphoryl-3',4'-trihydroxy-2'-oxopentyl)-amino-4-oxopyrimidine; Biopterin; THF-L-glutamate; 4-Amino-4-deoxychorismate; 4a-Hydroxytetrahydrobiopterin; 7-Cyano-7-carbaguanine; 7-Aminomethyl-7-carbaguanine; Molybdoenzyme molybdenum cofactor; Precursor Z; Tetrahydrosarcinapterin; Adenylated molybdopterin; Guanylyl molybdenum cofactor; 6-Carboxy-5,6,7,8-tetrahydropterin; 7-Carboxy-7-carbaguanine; L-threo-Tetrahydrobiopterin; 4-(beta-D-Ribofuranosyl)aniline 5'-phosphate; N-[(7,8-Dihydropterin-6-yl)methyl]-4-(beta-D-ribofuranosyl)aniline 5'-phosphate; 7,8-Dihydroneopterin 2'-phosphate; 7,8-Dihydroneopterin 2',3'-cyclic phosphate; 5,6,7,8-Tetrahydromonapterin; 7,8-Dihydromonapterin; 7,8-Dihydroxanthopterin; 7,8-Dihydromonapterin 3'-triphosphate; 4-(beta-D-Ribofuranosyl)phenol 5'-phosphate; (8S)-3',8-Cyclo-7,8-dihydroguanosine 5'-triphosphate; Cytidylyl molybdenum cofactor; Thio-molybdenum cofactor; 6-(1'-Hydroxy-2'-oxopropyl)-tetrahydropterin

The pathway described above: Folate biosynthesis - Acetomicrobium mobile
KEGG pathway amo00790
Class: Metabolism > Metabolism of cofactors and vitamins

## Related pathways
* Purine metabolism; Benzoate degradation; Phenylalanine, tyrosine and tryptophan biosynthesis; One carbon pool by folate; Methane metabolism
